Organism: Beta vulgaris subsp. vulgaris
Source: MapMan bin assignment (MapMan store resource 534)

Genes assigned to this bin (1):
- bv6_153790_tydx

MapMan bin: Protein modification > glycosylation > N-linked glycosylation > complex N-glycan maturation > beta-1,3-galactosyltransferase
Identifier: 18.1.1.6.9
Parent bin: Protein modification > glycosylation > N-linked glycosylation > complex N-glycan maturation
